L-phenylalanine degradation in Dicaeum eximium

Class: Amino-acid degradation. Proteins placed by automatic annotation (unreviewed entries).

Sub-pathway: acetoacetate and fumarate from L-phenylalanine
Step 1 of 6: phenylalanine 4-monooxygenase (EC 1.14.16.1). Genes: Pah (DICEXI_R09151, A0A7K9K7R1)
  (6R)-L-erythro-5,6,7,8-tetrahydrobiopterin + L-phenylalanine + O2 = (4aS,6R)-4a-hydroxy-L-erythro-5,6,7,8-tetrahydrobiopterin + L-tyrosine [RHEA:20273]
Step 2 of 6: tyrosine transaminase (EC 2.6.1.5); aromatic-amino-acid transaminase (EC 2.6.1.57). Genes: Tat (DICEXI_R06810, A0A7K9K0T2)
  L-tyrosine + 2-oxoglutarate = 3-(4-hydroxyphenyl)pyruvate + L-glutamate [RHEA:15093]
Step 4 of 6: homogentisate 1,2-dioxygenase (EC 1.13.11.5). Genes: Hgd (DICEXI_R10686, A0A7K9KA58)
  homogentisate + O2 = 4-maleylacetoacetate + H(+) [RHEA:15449]
Step 5 of 6: maleylacetoacetate isomerase (EC 5.2.1.2); glutathione transferase (EC 2.5.1.18). Genes: Gstz1 (DICEXI_R09905, A0A7K9JLD9)
  4-maleylacetoacetate = 4-fumarylacetoacetate [RHEA:14817]
  RX + glutathione = an S-substituted glutathione + a halide anion + H(+) [RHEA:16437]
Step 6 of 6: fumarylacetoacetase (EC 3.7.1.2). Genes: Fah (DICEXI_R11934, A0A7K9JN63)
  4-fumarylacetoacetate + H2O = acetoacetate + fumarate + H(+) [RHEA:10244]
